Pathway: Streptomycin biosynthesis - Streptococcus milleri
KEGG pathway smie00521
Organism: Streptococcus milleri (Prokaryotes > Bacteria > Bacilli > Streptococcus)
Projected from a reference pathway through KEGG orthologs, so not all of it need apply to this organism.
Class: Metabolism > Biosynthesis of other secondary metabolites

[dTDP-L-Rha biosynthesis, Glc-1P => dTDP-L-Rha (module M00793, complete in this genome)]
1. D-Glucose 1-phosphate => dTDP-glucose. dTTP + D-Glucose 1-phosphate <=> Diphosphate + dTDP-glucose (R02328, EC 2.7.7.24). Catalysed by glucose-1-phosphate thymidylyltransferase: rmlA1 (NCTC11169_00619).
2. dTDP-glucose => dTDP-4-oxo-6-deoxy-D-glucose. dTDP-glucose <=> dTDP-4-oxo-6-deoxy-D-glucose + H2O (R06513, EC 4.2.1.46). Catalysed by dTDP-glucose 4,6-dehydratase: rmlB (NCTC11169_00621).
3. dTDP-4-oxo-6-deoxy-D-glucose <=> dTDP-4-dehydro-beta-L-rhamnose (R06514, EC 5.1.3.13). Catalysed by dTDP-4-dehydrorhamnose 3,5-epimerase: cpsM (NCTC11169_00620).
4. dTDP-4-dehydro-beta-L-rhamnose => dTDP-L-rhamnose. dTDP-L-rhamnose + NADP+ <=> dTDP-4-dehydro-beta-L-rhamnose + NADPH + H+ (R02777, EC 1.1.1.133). Catalysed by dTDP-4-dehydrorhamnose reductase: strL (NCTC11169_00628).

[Further reactions]
D-Glucose 1-phosphate <=> D-Glucose 6-phosphate (R08639, EC 5.4.2.2). Catalysed by phosphoglucomutase: pgm (NCTC11169_01015), pgcA (NCTC11169_01091).
1D-myo-Inositol 3-phosphate => myo-Inositol. 1D-myo-Inositol 3-phosphate + H2O <=> myo-Inositol + Orthophosphate (R01187, EC 3.1.3.25). Catalysed by myo-inositol-1(or 4)-monophosphatase: suhB (NCTC11169_01036).
D-Glucose => D-Glucose 6-phosphate. ATP + D-Glucose <=> ADP + D-Glucose 6-phosphate (R00299, EC 2.7.1.2). Catalysed by glucokinase: glcK (NCTC11169_00974).

[Modules complete in this genome]
dTDP-L-Rha biosynthesis, Glc-1P => dTDP-L-Rha (M00793)
